A KEGG organism pathway
Organism: Candidatus Desulforudis audaxviator (Prokaryotes > Bacteria > Clostridia > Desulforudis)
Genes are placed on KEGG's reference pathway by orthology. The organism may not use every step.

[Reaction sequence 1]
1. alpha-D-Glucose => alpha-D-Glucose 6-phosphate. ATP + alpha-D-Glucose <=> ADP + alpha-D-Glucose 6-phosphate (R01786, EC 2.7.1.2). Catalysed by glucokinase: Daud_0297.
2. alpha-D-Glucose 6-phosphate <=> D-Fructose 6-phosphate (R13199, EC 5.3.1.9). Catalysed by glucose/mannose-6-phosphate isomerase: Daud_0299.
3. D-Fructose 6-phosphate => D-Fructose 1,6-bisphosphate. ATP + D-Fructose 6-phosphate <=> ADP + D-Fructose 1,6-bisphosphate (R00756, EC 2.7.1.11). Catalysed by 6-phosphofructokinase 1: Daud_1055; ATP-dependent phosphofructokinase / diphosphate-dependent phosphofructokinase: Daud_1116.
4. D-Fructose 1,6-bisphosphate <=> Glycerone phosphate + D-Glyceraldehyde 3-phosphate (R01068, EC 4.1.2.13). Catalysed by fructose 1,6-bisphosphate aldolase/phosphatase: Daud_1839; fructose-bisphosphate aldolase, class II: Daud_2175.
5. Glycerone phosphate <=> D-Glyceraldehyde 3-phosphate. D-Glyceraldehyde 3-phosphate <=> Glycerone phosphate (R01015, EC 5.3.1.1). Catalysed by triosephosphate isomerase (TIM): Daud_0304.
6. D-Glyceraldehyde 3-phosphate <=> 3-Phospho-D-glyceroyl phosphate. D-Glyceraldehyde 3-phosphate + Orthophosphate + NAD+ <=> 3-Phospho-D-glyceroyl phosphate + NADH + H+ (R01061, EC 1.2.1.12). Catalysed by glyceraldehyde 3-phosphate dehydrogenase (phosphorylating): Daud_0302, Daud_0881, Daud_1270.
7. 3-Phospho-D-glyceroyl phosphate <=> 3-Phospho-D-glycerate. ATP + 3-Phospho-D-glycerate <=> ADP + 3-Phospho-D-glyceroyl phosphate (R01512, EC 2.7.2.3). Catalysed by phosphoglycerate kinase: Daud_0303.
8. 3-Phospho-D-glycerate <=> 2-Phospho-D-glycerate. 2-Phospho-D-glycerate <=> 3-Phospho-D-glycerate (R01518, EC 5.4.2.12). Catalysed by 2,3-bisphosphoglycerate-independent phosphoglycerate mutase: Daud_0305; 2,3-bisphosphoglycerate-independent phosphoglycerate mutase: Daud_1058.
9. 2-Phospho-D-glycerate <=> Phosphoenolpyruvate. 2-Phospho-D-glycerate <=> Phosphoenolpyruvate + H2O (R00658, EC 4.2.1.11). Catalysed by enolase 1/2/3: Daud_0306.
10. Phosphoenolpyruvate => Pyruvate. ATP + Pyruvate <=> ADP + Phosphoenolpyruvate (R00200, EC 2.7.1.40). Catalysed by pyruvate kinase: Daud_1056.

[Reaction sequence 2]
1. Oxaloacetate => Phosphoenolpyruvate. ATP + Oxaloacetate <=> ADP + Phosphoenolpyruvate + CO2 (R00341, EC 4.1.1.49). Catalysed by phosphoenolpyruvate carboxykinase (ATP): Daud_1563.
2. Phosphoenolpyruvate <=> 2-Phospho-D-glycerate. Reaction R00658 (Daud_0306), as in step 9 of reaction sequence 1.
3. 2-Phospho-D-glycerate <=> 3-Phospho-D-glycerate. Reaction R01518 (Daud_0305, Daud_1058), as in step 8 of reaction sequence 1.
4. 3-Phospho-D-glycerate <=> 3-Phospho-D-glyceroyl phosphate. Reaction R01512 (Daud_0303), as in step 7 of reaction sequence 1.
5. 3-Phospho-D-glyceroyl phosphate <=> D-Glyceraldehyde 3-phosphate. Reaction R01061 (Daud_0302, Daud_0881, Daud_1270), as in step 6 of reaction sequence 1.
6. D-Glyceraldehyde 3-phosphate <=> Glycerone phosphate. Reaction R01015 (Daud_0304), as in step 5 of reaction sequence 1.
7. Glycerone phosphate + D-Glyceraldehyde 3-phosphate <=> D-Fructose 1,6-bisphosphate. Reaction R01068 (Daud_1839, Daud_2175), as in step 4 of reaction sequence 1.
8. D-Fructose 1,6-bisphosphate => D-Fructose 6-phosphate. D-Fructose 1,6-bisphosphate + H2O <=> D-Fructose 6-phosphate + Orthophosphate (R00762, EC 3.1.3.11). Catalysed by fructose 1,6-bisphosphate aldolase/phosphatase: Daud_1839.

[Further reactions]
* Pyruvate <=> Acetyl-CoA. 2 Reduced ferredoxin + Acetyl-CoA + CO2 + 2 H+ <=> 2 Oxidized ferredoxin + Pyruvate + CoA (R01196, EC 1.2.7.1, 1.2.7.11). Catalysed by pyruvate ferredoxin oxidoreductase alpha subunit: Daud_1962, Daud_1966; pyruvate ferredoxin oxidoreductase beta subunit: Daud_1961, Daud_1965; pyruvate ferredoxin oxidoreductase delta subunit: Daud_1963; pyruvate ferredoxin oxidoreductase gamma subunit: Daud_1964; 2-oxoglutarate/2-oxoacid ferredoxin oxidoreductase subunit alpha: Daud_1608, Daud_2075; 2-oxoglutarate/2-oxoacid ferredoxin oxidoreductase subunit beta: Daud_1607.
* beta-D-Glucose => beta-D-Glucose 6-phosphate. ATP + beta-D-Glucose <=> ADP + beta-D-Glucose 6-phosphate (R01600, EC 2.7.1.2). Catalysed by glucokinase: Daud_0297.
* alpha-D-Glucose 6-phosphate <=> beta-D-Glucose 6-phosphate (R02739, EC 5.3.1.9). Catalysed by glucose/mannose-6-phosphate isomerase: Daud_0299.
* alpha-D-Glucose 6-phosphate <=> beta-D-Fructose 6-phosphate (R02740, EC 5.3.1.9). Catalysed by glucose/mannose-6-phosphate isomerase: Daud_0299.
* D-Fructose 6-phosphate <=> D-Fructose 1,6-bisphosphate. Diphosphate + D-Fructose 6-phosphate <=> Orthophosphate + D-Fructose 1,6-bisphosphate (R00764, EC 2.7.1.90). Catalysed by ATP-dependent phosphofructokinase / diphosphate-dependent phosphofructokinase: Daud_1116.
* Pyruvate <=> Phosphoenolpyruvate. ATP + Pyruvate + H2O <=> AMP + Phosphoenolpyruvate + Orthophosphate (R00199, EC 2.7.9.2). Catalysed by pyruvate, water dikinase: Daud_1946.
* Pyruvate <=> Phosphoenolpyruvate. ATP + Pyruvate + Orthophosphate <=> AMP + Phosphoenolpyruvate + Diphosphate (R00206, EC 2.7.9.1). Catalysed by pyruvate, orthophosphate dikinase: Daud_1926.
* Acetyl-CoA => Acetate. ATP + Acetate + CoA <=> ADP + Acetyl-CoA + Orthophosphate (R00229, EC 6.2.1.13). Catalysed by acetate---CoA ligase (ADP-forming): Daud_0895.
* Acetate => Acetyl-CoA. ATP + Acetate + CoA <=> AMP + Diphosphate + Acetyl-CoA (R00235, EC 6.2.1.1). Catalysed by acetyl-CoA synthetase: Daud_1572.
* (S)-Lactate <=> Pyruvate. (S)-Lactate + NAD+ <=> Pyruvate + NADH + H+ (R00703, EC 1.1.1.27). Catalysed by L-lactate dehydrogenase: Daud_1522.
* Ethanol <=> Acetaldehyde. Ethanol + NAD+ <=> Acetaldehyde + NADH + H+ (R00754, EC 1.1.1.1). Catalysed by acetaldehyde dehydrogenase / alcohol dehydrogenase: Daud_2043.

[Compounds on the reference map, across all species]
Pyruvate; Acetyl-CoA; D-Glucose; Acetate; Oxaloacetate; Thiamin diphosphate; Phosphoenolpyruvate; Acetaldehyde; D-Fructose 6-phosphate; D-Glucose 1-phosphate; Glycerone phosphate; D-Glyceraldehyde 3-phosphate; (S)-Lactate; 3-Phospho-D-glycerate; beta-D-Glucose; 3-Phospho-D-glyceroyl phosphate; alpha-D-Glucose; D-Fructose 1,6-bisphosphate; Ethanol; 2-Phospho-D-glycerate; alpha-D-Glucose 6-phosphate; 2,3-Bisphospho-D-glycerate; beta-D-Glucose 6-phosphate; Salicin; 2-(alpha-Hydroxyethyl)thiamine diphosphate; Arbutin; Arbutin 6-phosphate; Salicin 6-phosphate; Enzyme N6-(lipoyl)lysine; Enzyme N6-(dihydrolipoyl)lysine; [Dihydrolipoyllysine-residue acetyltransferase] S-acetyldihydrolipoyllysine

Name of this pathway: Glycolysis / Gluconeogenesis - Candidatus Desulforudis audaxviator
KEGG pathway dau00010
Class: Metabolism > Carbohydrate metabolism

Glycolysis is the process of converting glucose into pyruvate and generating small amounts of ATP (energy) and NADH (reducing power). It is a central pathway that produces important precursor metabolites: six-carbon compounds of glucose-6P and fructose-6P and three-carbon compounds of glycerone-P, glyceraldehyde-3P, glycerate-3P, phosphoenolpyruvate, and pyruvate. Acetyl-CoA, another important precursor metabolite, is produced by oxidative decarboxylation of pyruvate. When the enzyme genes of this pathway are examined in completely sequenced genomes, the reaction steps of three-carbon compounds from glycerone-P to pyruvate form a conserved core module, which is found in almost all organisms and which sometimes contains operon structures in bacterial genomes. Gluconeogenesis is a synthesis pathway of glucose from noncarbohydrate precursors. It is essentially a reversal of glycolysis with minor variations of alternative paths.

[Modules complete in this genome]
* Glycolysis, core module involving three-carbon compounds (M00002)
* Gluconeogenesis, oxaloacetate => fructose-6P (M00003)
* Glycolysis (Embden-Meyerhof pathway), glucose => pyruvate (M00001)
* Pyruvate oxidation, pyruvate => acetyl-CoA (M00307)

[Related pathways]
* Citrate cycle (TCA cycle); Pentose phosphate pathway; Starch and sucrose metabolism; Pyruvate metabolism; Propanoate metabolism; Carbon fixation by Calvin cycle
